L-arginine degradation via ADI pathway in Thermoanaerobacterium aotearoense SCUT27

Class: Amino-acid degradation. Proteins placed by automatic annotation (unreviewed entries).

Sub-pathway: carbamoyl phosphate from L-arginine
Step 1 of 2: arginine deiminase (EC 3.5.3.6). Genes: arcA (V518_1990, W9E868), arcA (V518_1868, W9E8B5)
  L-arginine + H2O = L-citrulline + NH4(+) [RHEA:19597]
